# sarcosinemia pathway

Organism: Chinchilla lanigera
Source: Rat Genome Database Pathway Ontology annotations
Evidence codes: ISO sequence orthology

A rare autosomal recessive metabolic disorder due to mutations in sarcosine dehydrogenase resulting in alterations of sarcosine metabolism.

Genes annotated directly: ISO from SMPDB (26):
Agxt Alas1 Aldh2 Amt Bhmt Cbs Cth Dld Dmgdh Gamt Gars1 Gatm Gcat Gldc Glyctk Gnmt Maoa Phgdh Psat1 Psph Sardh Sars1 Sds Shmt1 Shmt2
Srr

Identifier: PW:0001670
Synonyms: hypersarcosinemia pathway; sarcosine dehydrogenase complex deficiency pathway; sarcosinemia disease pathway; SARCOS pathway; SARD deficiency pathway; SARDH deficiency pathway
Parent terms: is a inborn error of amino acid metabolism pathway; is a mitochondrial disease pathway
